Lysine biosynthesis - Syntrophotalea acetylenivorans
KEGG pathway pef00300
Organism: Syntrophotalea acetylenivorans (Prokaryotes > Bacteria > Thermodesulfobacteriota > Syntrophotalea)
Derived from the reference map by orthology, which does not show that the pathway is active here.
Class: Metabolism > Amino acid metabolism

## Lysine biosynthesis, DAP aminotransferase pathway, aspartate => lysine (module M00527, complete in this genome)
Step 1: L-Aspartate => 4-Phospho-L-aspartate. ATP + L-Aspartate <=> ADP + 4-Phospho-L-aspartate (R00480, EC 2.7.2.4). Catalysed by aspartate kinase: A7E78_06005.
Step 2: 4-Phospho-L-aspartate => L-Aspartate 4-semialdehyde. L-Aspartate 4-semialdehyde + Orthophosphate + NADP+ <=> 4-Phospho-L-aspartate + NADPH + H+ (R02291, EC 1.2.1.11). Catalysed by aspartate-semialdehyde dehydrogenase: A7E78_04870.
Step 3: L-Aspartate 4-semialdehyde => (2S,4S)-4-Hydroxy-2,3,4,5-tetrahydrodipicolinate. L-Aspartate 4-semialdehyde + Pyruvate <=> (2S,4S)-4-Hydroxy-2,3,4,5-tetrahydrodipicolinate + H2O (R10147, EC 4.3.3.7). Catalysed by 4-hydroxy-tetrahydrodipicolinate synthase: A7E78_13765.
Step 4: (2S,4S)-4-Hydroxy-2,3,4,5-tetrahydrodipicolinate => 2,3,4,5-Tetrahydrodipicolinate. 2,3,4,5-Tetrahydrodipicolinate + NAD+ + H2O <=> (2S,4S)-4-Hydroxy-2,3,4,5-tetrahydrodipicolinate + NADH + H+ (R04198, EC 1.17.1.8). Catalysed by 4-hydroxy-tetrahydrodipicolinate reductase: A7E78_13760. Alternatively: 2,3,4,5-Tetrahydrodipicolinate + NADP+ + H2O <=> (2S,4S)-4-Hydroxy-2,3,4,5-tetrahydrodipicolinate + NADPH + H+ (R04199, EC 1.17.1.8). Catalysed by 4-hydroxy-tetrahydrodipicolinate reductase: A7E78_13760.
Step 5: 2,3,4,5-Tetrahydrodipicolinate <=> LL-2,6-Diaminoheptanedioate. LL-2,6-Diaminoheptanedioate + 2-Oxoglutarate <=> 2,3,4,5-Tetrahydrodipicolinate + L-Glutamate + H2O (R07613, EC 2.6.1.83). Catalysed by LL-diaminopimelate aminotransferase: A7E78_13755.
Step 6: LL-2,6-Diaminoheptanedioate <=> meso-2,6-Diaminoheptanedioate (R02735, EC 5.1.1.7). Catalysed by diaminopimelate epimerase: A7E78_12110.
Step 7: meso-2,6-Diaminoheptanedioate => L-Lysine. meso-2,6-Diaminoheptanedioate <=> L-Lysine + CO2 (R00451, EC 4.1.1.20). Catalysed by diaminopimelate decarboxylase: A7E78_13770.

## Further reactions
  N-Succinyl-2-L-amino-6-oxoheptanedioate <=> N-Succinyl-LL-2,6-diaminoheptanedioate. N-Succinyl-LL-2,6-diaminoheptanedioate + 2-Oxoglutarate <=> N-Succinyl-2-L-amino-6-oxoheptanedioate + L-Glutamate (R04475, EC 2.6.1.17). Catalysed by acetylornithine/N-succinyldiaminopimelate aminotransferase: A7E78_13800.
  L-2-Amino-6-oxoheptanedioate <=> meso-2,6-Diaminoheptanedioate. meso-2,6-Diaminoheptanedioate + NADP+ + H2O <=> L-2-Amino-6-oxoheptanedioate + Ammonia + NADPH + H+ (R02755, EC 1.4.1.16). Catalysed by diaminopimelate dehydrogenase: A7E78_06410.
  meso-2,6-Diaminoheptanedioate => UDP-N-acetylmuramoyl-L-alanyl-gamma-D-glutamyl-meso-2,6-diaminopimelate. ATP + UDP-N-acetylmuramoyl-L-alanyl-D-glutamate + meso-2,6-Diaminoheptanedioate <=> ADP + Orthophosphate + UDP-N-acetylmuramoyl-L-alanyl-gamma-D-glutamyl-meso-2,6-diaminopimelate (R02788, EC 6.3.2.13). Catalysed by UDP-N-acetylmuramoyl-L-alanyl-D-glutamate--2,6-diaminopimelate ligase: A7E78_14155.
  UDP-N-acetylmuramoyl-L-alanyl-gamma-D-glutamyl-meso-2,6-diaminopimelate => UDP-N-acetylmuramoyl-L-alanyl-D-glutamyl-6-carboxy-L-lysyl-D-alanyl-D-alanine. ATP + UDP-N-acetylmuramoyl-L-alanyl-gamma-D-glutamyl-meso-2,6-diaminopimelate + D-Alanyl-D-alanine <=> ADP + Orthophosphate + UDP-N-acetylmuramoyl-L-alanyl-D-glutamyl-6-carboxy-L-lysyl-D-alanyl-D-alanine (R04617, EC 6.3.2.10). Catalysed by UDP-N-acetylmuramoyl-tripeptide--D-alanyl-D-alanine ligase: A7E78_14160.
  L-Homoserine <=> L-Aspartate 4-semialdehyde. L-Homoserine + NAD+ <=> L-Aspartate 4-semialdehyde + NADH + H+ (R01773, EC 1.1.1.3). Catalysed by homoserine dehydrogenase: A7E78_01900.
  L-Homoserine <=> L-Aspartate 4-semialdehyde. L-Homoserine + NADP+ <=> L-Aspartate 4-semialdehyde + NADPH + H+ (R01775, EC 1.1.1.3). Catalysed by homoserine dehydrogenase: A7E78_01900.

## Modules complete in this genome
  Lysine biosynthesis, DAP dehydrogenase pathway, aspartate => lysine (M00526)
  Lysine biosynthesis, DAP aminotransferase pathway, aspartate => lysine (M00527)
